Ectoine biosynthesis in Actinomadura geliboluensis

Class: Amine and polyamine biosynthesis. Proteins placed by automatic annotation (unreviewed entries).

Sub-pathway: L-ectoine from L-aspartate 4-semialdehyde
Step 1 of 3: diaminobutyrate--2-oxoglutarate transaminase (EC 2.6.1.76). Genes: ectB (ETD96_29005, A0A5S4H1K2)
  L-2,4-diaminobutanoate + 2-oxoglutarate = L-aspartate 4-semialdehyde + L-glutamate [RHEA:11160]
Step 2 of 3: diaminobutyrate acetyltransferase (EC 2.3.1.178). Genes: ectA (ETD96_29000, A0A5S4GII6)
  L-2,4-diaminobutanoate + acetyl-CoA = (2S)-4-acetamido-2-aminobutanoate + CoA + H(+) [RHEA:16901]
Step 3 of 3: ectoine synthase (EC 4.2.1.108). Genes: ectC (ETD96_29010, A0A5S4GJC5)
  (2S)-4-acetamido-2-aminobutanoate = L-ectoine + H2O [RHEA:17281]
